Signaling by NOTCH1

Organism: Drosophila melanogaster
Source: Reactome R-DME-1980143; GO: Notch signaling pathway (GO:0007219)

Inferred computationally, by protein orthology, from the curated human pathway; names of forms and residue numbers follow that pathway's proteins.

PMID: 19726682, 12050117, 8687460, 10879540, 19524514, 20972443, 9620803, 17028573, 12530964, 11226752, 10713164, 9694793, 11740940, 8001118, 9462510, 7566092, 8649374, 8313469, 9819428, 12391150, 10882063, 9590294, 17114293, 18077452, 16256737, 18043734, 15107403, 9244301, 18628966, 15546612, 20418862, 19567869, 16284625, 15965470, 18237417, 18296446, 15824097, 15574878, 9315665, 18374649, 11585921, 11461910, 11006133, 14567914, 12354787, 10206645, 14980219, 15652348, 10964718, 18094723, 11044625, 16530044, 17003037

Part of: Signaling by NOTCH
Sub-pathways:
- Activated NOTCH1 Transmits Signal to the Nucleus

Members (sub-pathways included) (6): RpL40, RpS27A, Su(dx), Ubi-p5E, Ubi-p63E, dx